Histidine metabolism - Saccharomyces eubayanus
KEGG pathway seub00340
Organism: Saccharomyces eubayanus (Eukaryotes > Fungi > Ascomycetes > Saccharomycetes)
Genes are placed on KEGG's reference pathway by orthology. The organism may not use every step.
Class: Metabolism > Amino acid metabolism

Histidine biosynthesis, PRPP => histidine (module M00026, complete in this genome):
Step 1: 5-Phospho-alpha-D-ribose 1-diphosphate <=> 1-(5-Phospho-D-ribosyl)-ATP. 1-(5-Phospho-D-ribosyl)-ATP + Diphosphate <=> ATP + 5-Phospho-alpha-D-ribose 1-diphosphate (R01071, EC 2.4.2.17). Catalysed by ATP phosphoribosyltransferase: DI49_1458.
Step 2: 1-(5-Phospho-D-ribosyl)-ATP => Phosphoribosyl-AMP. 1-(5-Phospho-D-ribosyl)-ATP + H2O <=> Phosphoribosyl-AMP + Diphosphate (R04035, EC 3.6.1.31). Catalysed by phosphoribosyl-ATP pyrophosphohydrolase / phosphoribosyl-AMP cyclohydrolase / histidinol dehydrogenase: DI49_0725.
Step 3: Phosphoribosyl-AMP => 5-(5-Phospho-D-ribosylaminoformimino)-1-(5-phosphoribosyl)-imidazole-4-carboxamide. Phosphoribosyl-AMP + H2O <=> 5-(5-Phospho-D-ribosylaminoformimino)-1-(5-phosphoribosyl)-imidazole-4-carboxamide (R04037, EC 3.5.4.19). Catalysed by phosphoribosyl-ATP pyrophosphohydrolase / phosphoribosyl-AMP cyclohydrolase / histidinol dehydrogenase: DI49_0725.
Step 4: 5-(5-Phospho-D-ribosylaminoformimino)-1-(5-phosphoribosyl)-imidazole-4-carboxamide <=> N-(5'-Phospho-D-1'-ribulosylformimino)-5-amino-1-(5''-phospho-D-ribosyl)-4-imidazolecarboxamide (R04640, EC 5.3.1.16). Catalysed by phosphoribosylformimino-5-aminoimidazole carboxamide ribotide isomerase: DI49_2757.
Step 5: N-(5'-Phospho-D-1'-ribulosylformimino)-5-amino-1-(5''-phospho-D-ribosyl)-4-imidazolecarboxamide => D-erythro-1-(Imidazol-4-yl)glycerol 3-phosphate. N-(5'-Phospho-D-1'-ribulosylformimino)-5-amino-1-(5''-phospho-D-ribosyl)-4-imidazolecarboxamide + L-Glutamine <=> D-erythro-1-(Imidazol-4-yl)glycerol 3-phosphate + 1-(5'-Phosphoribosyl)-5-amino-4-imidazolecarboxamide + L-Glutamate (R04558, EC 4.3.2.10). Catalysed by imidazole glycerol-phosphate synthase: DI49_1272.
Step 6: D-erythro-1-(Imidazol-4-yl)glycerol 3-phosphate => 3-(Imidazol-4-yl)-2-oxopropyl phosphate. D-erythro-1-(Imidazol-4-yl)glycerol 3-phosphate <=> 3-(Imidazol-4-yl)-2-oxopropyl phosphate + H2O (R03457, EC 4.2.1.19). Catalysed by imidazoleglycerol-phosphate dehydratase: DI49_5031.
Step 7: 3-(Imidazol-4-yl)-2-oxopropyl phosphate <=> L-Histidinol phosphate. L-Histidinol phosphate + 2-Oxoglutarate <=> 3-(Imidazol-4-yl)-2-oxopropyl phosphate + L-Glutamate (R03243, EC 2.6.1.9). Catalysed by histidinol-phosphate aminotransferase: DI49_2670.
Step 8: L-Histidinol phosphate => L-Histidinol. L-Histidinol phosphate + H2O <=> L-Histidinol + Orthophosphate (R03013, EC 3.1.3.15). Catalysed by histidinol-phosphatase (PHP family): DI49_1682.
Step 9: L-Histidinol => L-Histidinal. L-Histidinol + NAD+ <=> L-Histidinal + NADH + H+ (R03012, EC 1.1.1.23). Catalysed by phosphoribosyl-ATP pyrophosphohydrolase / phosphoribosyl-AMP cyclohydrolase / histidinol dehydrogenase: DI49_0725.
Step 10: L-Histidinal => L-Histidine. L-Histidinal + H2O + NAD+ <=> L-Histidine + NADH + H+ (R01163, EC 1.1.1.23). Catalysed by phosphoribosyl-ATP pyrophosphohydrolase / phosphoribosyl-AMP cyclohydrolase / histidinol dehydrogenase: DI49_0725.

Further reactions:
* Imidazole-4-acetaldehyde => Imidazole-4-acetate. Imidazole-4-acetaldehyde + NAD+ + H2O <=> Imidazole-4-acetate + NADH + H+ (R04065, EC 1.2.1.3). Catalysed by aldehyde dehydrogenase (NAD+): DI49_4199, DI49_4253, DI49_4254, DI49_5187, DI49_5398, DI49_1477.
* Carnosine => beta-Alanyl-N(pi)-methyl-L-histidine. S-Adenosyl-L-methionine + Carnosine <=> S-Adenosyl-L-homocysteine + beta-Alanyl-N(pi)-methyl-L-histidine (R02144, EC 2.1.1.22). Catalysed by carnosine N-methyltransferase: DI49_4640.

Modules complete in this genome:
* Histidine biosynthesis, PRPP => histidine (M00026)
